IMP biosynthesis via de novo pathway in Corynebacterium marinum DSM 44953

Class: Purine metabolism. Proteins placed by automatic annotation (unreviewed entries).

Sub-pathway: IMP from 5-formamido-1-(5-phospho-D-ribosyl)imidazole-4-carboxamide
Step 1 of 1: IMP cyclohydrolase (EC 3.5.4.10); phosphoribosylaminoimidazolecarboxamide formyltransferase (EC 2.1.2.3). Genes: purH (B840_03355, A0A0B6TK32)
  IMP + H2O = 5-formamido-1-(5-phospho-D-ribosyl)imidazole-4-carboxamide [RHEA:18445]
  (6R)-10-formyltetrahydrofolate + 5-amino-1-(5-phospho-beta-D-ribosyl)imidazole-4-carboxamide = 5-formamido-1-(5-phospho-D-ribosyl)imidazole-4-carboxamide + (6S)-5,6,7,8-tetrahydrofolate [RHEA:22192]

Sub-pathway: N(1)-(5-phospho-D-ribosyl)glycinamide from 5-phospho-alpha-D-ribose 1-diphosphate
Step 1 of 2: amidophosphoribosyltransferase (EC 2.4.2.14). Genes: purF (B840_10590, A0A0B6TY95)
  5-phospho-beta-D-ribosylamine + L-glutamate + diphosphate = 5-phospho-alpha-D-ribose 1-diphosphate + L-glutamine + H2O [RHEA:14905]
Step 2 of 2: phosphoribosylamine--glycine ligase (EC 6.3.4.13). Genes: purD (B840_10675, A0A0B6TP64)
  5-phospho-beta-D-ribosylamine + glycine + ATP = N(1)-(5-phospho-beta-D-ribosyl)glycinamide + ADP + phosphate + H(+) [RHEA:17453]

Sub-pathway: N(2)-formyl-N(1)-(5-phospho-D-ribosyl)glycinamide from N(1)-(5-phospho-D-ribosyl)glycinamide (10-formyl THF route)
Step 1 of 1: phosphoribosylglycinamide formyltransferase 1 (EC 2.1.2.2). Genes: purN (B840_03350, A0A0B6TEB2)
  N(1)-(5-phospho-beta-D-ribosyl)glycinamide + (6R)-10-formyltetrahydrofolate = N(2)-formyl-N(1)-(5-phospho-beta-D-ribosyl)glycinamide + (6S)-5,6,7,8-tetrahydrofolate + H(+) [RHEA:15053]

Sub-pathway: 5-amino-1-(5-phospho-D-ribosyl)imidazole from N(2)-formyl-N(1)-(5-phospho-D-ribosyl)glycinamide
Step 1 of 2: phosphoribosylformylglycinamidine synthase (EC 6.3.5.3). Genes: purL (B840_10620, A0A0B6TIA4), purS (B840_10630, A0A0B6TTW1)
  N(2)-formyl-N(1)-(5-phospho-beta-D-ribosyl)glycinamide + L-glutamine + ATP + H2O = 2-formamido-N(1)-(5-O-phospho-beta-D-ribosyl)acetamidine + L-glutamate + ADP + phosphate + H(+) [RHEA:17129]
Step 1 of 2: phosphoribosylformylglycinamidine synthase (EC 6.3.5.3); glutaminase (EC 3.5.1.2). Genes: purQ (B840_10625, A0A0B6TP52)
  N(2)-formyl-N(1)-(5-phospho-beta-D-ribosyl)glycinamide + L-glutamine + ATP + H2O = 2-formamido-N(1)-(5-O-phospho-beta-D-ribosyl)acetamidine + L-glutamate + ADP + phosphate + H(+) [RHEA:17129]
  L-glutamine + H2O = L-glutamate + NH4(+) [RHEA:15889]
Step 2 of 2: phosphoribosylformylglycinamidine cyclo-ligase (EC 6.3.3.1). Genes: purM (B840_10585, A0A0B6TVR2)
  2-formamido-N(1)-(5-O-phospho-beta-D-ribosyl)acetamidine + ATP = 5-amino-1-(5-phospho-beta-D-ribosyl)imidazole + ADP + phosphate + H(+) [RHEA:23032]

Sub-pathway: 5-amino-1-(5-phospho-D-ribosyl)imidazole-4-carboxylate from 5-amino-1-(5-phospho-D-ribosyl)imidazole (N5-CAIR route)
Step 1 of 2: 5-(carboxyamino)imidazole ribonucleotide synthase (EC 6.3.4.18). Genes: purK (B840_02605, A0A0B6TPG3)
  5-amino-1-(5-phospho-beta-D-ribosyl)imidazole + hydrogencarbonate + ATP = 5-carboxyamino-1-(5-phospho-D-ribosyl)imidazole + ADP + phosphate + 2 H(+) [RHEA:19317]
Step 2 of 2: 5-(carboxyamino)imidazole ribonucleotide mutase (EC 5.4.99.18). Genes: purE (B840_02610, A0A0B6TRD8)
  5-carboxyamino-1-(5-phospho-D-ribosyl)imidazole + H(+) = 5-amino-1-(5-phospho-D-ribosyl)imidazole-4-carboxylate [RHEA:13193]

Sub-pathway: 5-amino-1-(5-phospho-D-ribosyl)imidazole-4-carboxamide from 5-amino-1-(5-phospho-D-ribosyl)imidazole-4-carboxylate
Step 1 of 2: phosphoribosylaminoimidazolesuccinocarboxamide synthase (EC 6.3.2.6). Genes: purC (B840_10655, A0A0B6TTW6)
  5-amino-1-(5-phospho-D-ribosyl)imidazole-4-carboxylate + L-aspartate + ATP = (2S)-2-[5-amino-1-(5-phospho-beta-D-ribosyl)imidazole-4-carboxamido]succinate + ADP + phosphate + 2 H(+) [RHEA:22628]
Step 2 of 2: adenylosuccinate lyase (EC 4.3.2.2). Genes: purB (B840_10660, A0A0B6TVS9)
  N(6)-(1,2-dicarboxyethyl)-AMP = fumarate + AMP [RHEA:16853]
  (2S)-2-[5-amino-1-(5-phospho-beta-D-ribosyl)imidazole-4-carboxamido]succinate = 5-amino-1-(5-phospho-beta-D-ribosyl)imidazole-4-carboxamide + fumarate [RHEA:23920]

Sub-pathway: formate from 10-formyl-5,6,7,8-tetrahydrofolate
Step 1 of 1: formyltetrahydrofolate deformylase (EC 3.5.1.10). Genes: purU (B840_10225, A0A0B6TNX6)
  (6R)-10-formyltetrahydrofolate + H2O = (6S)-5,6,7,8-tetrahydrofolate + formate + H(+) [RHEA:19833]
